Lipoprotein biosynthesis (signal peptide cleavage) in Tolumonas osonensis

Class: Protein modification. Proteins placed by automatic annotation (unreviewed entries).

Other members. Genes: lspA (HNR75_001544, A0A841G9C9), lspA (HNR75_002715, A0A841GJB2)
